DUMP biosynthesis in Schistosoma margrebowiei

Class: Pyrimidine metabolism. Proteins placed by automatic annotation (unreviewed entries).

Sub-pathway: dUMP from dCTP (dUTP route)
Step 2 of 2: dUTP diphosphatase (EC 3.6.1.23). Genes: SMRZ_LOCUS17161 (A0A3P8CPG3)
  dUTP + H2O = dUMP + diphosphate + H(+) [RHEA:10248]
